Vesicle trafficking > endomembrane trafficking > ESCRT (Endosomal Sorting Complex Required for Transport) complexes > ESCRT-II complex > VPS22 component
Galdieria sulphuraria, MapMan bin assignment (Mercator4 X4, Ensembl Plants 39)

Identifier: 22.6.4.2.1
Parent bin: Vesicle trafficking > endomembrane trafficking > ESCRT (Endosomal Sorting Complex Required for Transport) complexes > ESCRT-II complex

Genes assigned to this bin (1):
- Gasu_32200 (ESCRT-II complex subunit VPS22)
